Organism: Mesorhizobium delmotii. Proteins placed by automatic annotation (unreviewed entries).

Other members. Genes: lspA (BQ8482_360139, A0A2P9ARE2), lspA (BQ8482_80147, A0A2P9AWF7)

Pathway: lipoprotein biosynthesis (signal peptide cleavage) (protein modification) in Mesorhizobium delmotii.
